TMEM170B
Organism: Homo sapiens
Evidence: text mining, prediction, high-throughput screens or automatic expansion of pathway diagrams; not curated as such by hand
Identifier: Q5T4T1
Protein name: Transmembrane protein 170B

Text-mined or predicted regulation:
1. Transcription factors without a cited paper, each regulates transcription of TMEM170B: CEBPA, CTCF, E2F4, EGR1, ETS1, FOXA1, GATA2, GATA3, HNF4A, STAT1, TFAP2C [PAZAR, DoRothEA confidence D]; MITF [ARACNe-GTEx, PAZAR, DoRothEA confidence D]